Glycerolipid metabolism - Geobacter sulfurreducens PCA
KEGG pathway gsu00561
Organism: Geobacter sulfurreducens PCA (Prokaryotes > Bacteria > Thermodesulfobacteriota > Geobacter)
The steps and any description are KEGG's general ones. This genome's genes are matched to them by orthology.
Class: Metabolism > Lipid metabolism

Reactions:
1-Acyl-sn-glycerol 3-phosphate => Phosphatidate. Phosphatidate + CoA <=> 1-Acyl-sn-glycerol 3-phosphate + Acyl-CoA (R02241, EC 2.3.1.51). Catalysed by 1-acyl-sn-glycerol-3-phosphate acyltransferase: GSU3116, GSU2072.
Glycerol => sn-Glycerol 3-phosphate. ATP + Glycerol <=> ADP + sn-Glycerol 3-phosphate (R00847, EC 2.7.1.30). Catalysed by glycerol kinase: glpK (GSU2762).
Acyl phosphate + sn-Glycerol 3-phosphate => 1-Acyl-sn-glycerol 3-phosphate. Acyl phosphate + sn-Glycerol 3-phosphate <=> 1-Acyl-sn-glycerol 3-phosphate + Orthophosphate (R12241, EC 2.3.1.275). Catalysed by acyl phosphate:glycerol-3-phosphate acyltransferase: plsY (GSU0507).
1,2-Diacyl-sn-glycerol => Phosphatidate. ATP + 1,2-Diacyl-sn-glycerol <=> ADP + Phosphatidate (R02240, EC 2.7.1.107). Catalysed by diacylglycerol kinase (ATP): GSU2283.
Glycerol <=> D-Glyceraldehyde. Glycerol + NADP+ <=> D-Glyceraldehyde + NADPH + H+ (R01041, EC 1.1.1.2). Catalysed by alcohol dehydrogenase (NADP+): mtd (GSU3125).
Acyl-[acyl-carrier protein] => Acyl phosphate. Acyl-[acyl-carrier protein] + Orthophosphate <=> Acyl phosphate + Acyl-carrier protein (R12240, EC 2.3.1.274). Catalysed by phosphate acyltransferase: plsX (GSU1600).
